Chloroalkane and chloroalkene degradation - Oxalobacter vibrioformis
KEGG pathway ovb00625
Organism: Oxalobacter vibrioformis (Prokaryotes > Bacteria > Betaproteobacteria > Oxalobacter)
Derived from the reference map by orthology, which does not show that the pathway is active here.
Only part of this genome's gene assignments is listed here.
Class: Metabolism > Xenobiotics biodegradation and metabolism

Reactions:
- Chloroacetaldehyde => Chloroacetic acid. Chloroacetaldehyde + NAD+ + H2O <=> Chloroacetic acid + NADH + H+ (R05286, EC 1.2.1.3). Catalysed by aldehyde dehydrogenase (NAD+): NB640_08685.
- trans-3-Chloro-2-propene-1-ol => trans-3-Chloroallyl aldehyde. trans-3-Chloro-2-propene-1-ol + NAD+ <=> trans-3-Chloroallyl aldehyde + NADH + H+ (R05233, EC 1.1.1.1). Catalysed by acetaldehyde dehydrogenase / alcohol dehydrogenase: adhE (NB640_12855); alcohol dehydrogenase, propanol-preferring: adhP (NB640_02270).
- trans-3-Chloroallyl aldehyde => trans-3-Chloroacrylic acid. trans-3-Chloroallyl aldehyde + H2O <=> trans-3-Chloroacrylic acid + 2 H+ (R05237, EC 1.2.1.3). Catalysed by aldehyde dehydrogenase (NAD+): NB640_08685.
- cis-3-Chloro-2-propene-1-ol => cis-3-Chloroallyl aldehyde. cis-3-Chloro-2-propene-1-ol + NAD+ <=> cis-3-Chloroallyl aldehyde + NADH + H+ (R05234, EC 1.1.1.1). Catalysed by acetaldehyde dehydrogenase / alcohol dehydrogenase: adhE; alcohol dehydrogenase, propanol-preferring: adhP.
- cis-3-Chloroallyl aldehyde => cis-3-Chloroacrylic acid. cis-3-Chloroallyl aldehyde + H2O <=> cis-3-Chloroacrylic acid + 2 H+ (R05238, EC 1.2.1.3). Catalysed by aldehyde dehydrogenase (NAD+): NB640_08685.
